# Coenzyme metabolism > chlorophyll metabolism > chlorophyll biosynthesis > magnesium-chelatase complex > component CHLH

Organism: Quercus lobata
Source: MapMan bin assignment (PLAZA 5.0)

Genes assigned to this bin (1):
- QL07p000318

Identifier: 7.13.1.1.2
Parent bin: Coenzyme metabolism > chlorophyll metabolism > chlorophyll biosynthesis > magnesium-chelatase complex
